A KEGG organism pathway
Organism: Calditerrivibrio nitroreducens (Prokaryotes > Bacteria > Deferribacterota > Calditerrivibrio)
The steps and any description are KEGG's general ones. This genome's genes are matched to them by orthology.

Reactions:
* Phenylacetic acid => Phenylacetyl-CoA. ATP + Phenylacetic acid + CoA <=> AMP + Diphosphate + Phenylacetyl-CoA (R02539, EC 6.2.1.30). Catalysed by phenylacetate-CoA ligase: Calni_0889, Calni_0897.
* Phenylpyruvate <=> L-Phenylalanine. L-Phenylalanine + 2-Oxoglutarate <=> Phenylpyruvate + L-Glutamate (R00694, EC 2.6.1.9). Catalysed by histidinol-phosphate aminotransferase: Calni_0089.

This pathway is Phenylalanine metabolism - Calditerrivibrio nitroreducens.
KEGG pathway cni00360
Class: Metabolism > Amino acid metabolism
